Tryptophan metabolism - Apis cerana (Asiatic honeybee)
KEGG pathway acer00380
Organism: Apis cerana (Asiatic honeybee) (Eukaryotes > Animals > Insects > Hymenoptera)
Projected from a reference pathway through KEGG orthologs, so not all of it need apply to this organism.
Class: Metabolism > Amino acid metabolism

Melatonin biosynthesis, animals, tryptophan => serotonin => melatonin (module M00037, partly present)
1) L-Tryptophan => 5-Hydroxy-L-tryptophan. Tetrahydrobiopterin + L-Tryptophan + Oxygen <=> 5-Hydroxy-L-tryptophan + Dihydrobiopterin + H2O (R01814, EC 1.14.16.4). Catalysed by tryptophan 5-monooxygenase: Trhn (108003440).
2) 5-Hydroxy-L-tryptophan => Serotonin. 5-Hydroxy-L-tryptophan <=> Serotonin + CO2 (R02701, EC 4.1.1.28). Catalysed by aromatic-L-amino-acid/L-tryptophan decarboxylase: 107999770, Ddc (107999757).
3) Serotonin => N-Acetylserotonin. Reaction R02911. No gene is listed for this step.
4) N-Acetylserotonin => Melatonin. Reaction R03130. No gene is listed for this step.

Further reactions
- L-Tryptophan => L-Formylkynurenine. L-Tryptophan + Oxygen <=> L-Formylkynurenine (R00678, EC 1.13.11.11). Catalysed by tryptophan 2,3-dioxygenase: vermilion (108002917).
- L-Formylkynurenine => L-Kynurenine. L-Formylkynurenine + H2O <=> Formate + L-Kynurenine (R01959, EC 3.5.1.9). Catalysed by arylformamidase: KFase (107999145).
- L-Kynurenine => 3-Hydroxy-L-kynurenine. L-Kynurenine + Oxygen + NADPH + H+ <=> 3-Hydroxy-L-kynurenine + NADP+ + H2O (R01960, EC 1.14.13.9). Catalysed by kynurenine 3-monooxygenase: cn (108000075).
- L-Tryptophan => Tryptamine. L-Tryptophan <=> Tryptamine + CO2 (R00685, EC 4.1.1.105, 4.1.1.28). Catalysed by aromatic-L-amino-acid/L-tryptophan decarboxylase: 107999770, Ddc.
- 3-Hydroxyanthranilate => Cinnavalininate. 2 3-Hydroxyanthranilate + 4 Oxygen <=> Cinnavalininate + 2 Superoxide + 2 Hydrogen peroxide + 2 H+ (R02670, EC 1.11.1.6). Catalysed by catalase: Cat (107993802).
- Indole-3-acetaldehyde => Indole-3-acetate. Indole-3-acetaldehyde + NAD+ + H2O <=> Indole-3-acetate + NADH + H+ (R02678, EC 1.2.1.3). Catalysed by aldehyde dehydrogenase (NAD+): Aldh (107998471), 108000434; aldehyde dehydrogenase family 7 member A1: Aldh7A1 (107999134).
- Formylanthranilate => Anthranilate. Formylanthranilate + H2O <=> Formate + Anthranilate (R00988, EC 3.5.1.9). Catalysed by arylformamidase: KFase.
- L-Kynurenine => 4-(2-Aminophenyl)-2,4-dioxobutanoate. L-Kynurenine + 2-Oxoglutarate <=> 4-(2-Aminophenyl)-2,4-dioxobutanoate + L-Glutamate (R01956, EC 2.6.1.7). Catalysed by kynurenine---oxoglutarate transaminase / cysteine-S-conjugate beta-lyase / glutamine---phenylpyruvate transaminase: Kyat (108001900); kynurenine/2-aminoadipate aminotransferase: 108002171.
- 3-Hydroxy-L-kynurenine => 4-(2-Amino-3-hydroxyphenyl)-2,4-dioxobutanoate. 3-Hydroxy-L-kynurenine + 2-Oxoglutarate <=> 4-(2-Amino-3-hydroxyphenyl)-2,4-dioxobutanoate + L-Glutamate (R04171, EC 2.6.1.7). Catalysed by kynurenine---oxoglutarate transaminase / cysteine-S-conjugate beta-lyase / glutamine---phenylpyruvate transaminase: Kyat; kynurenine/2-aminoadipate aminotransferase: 108002171.
- 3-Hydroxykynurenamine => 4,8-Dihydroxyquinoline. 3-Hydroxykynurenamine + Oxygen <=> 4,8-Dihydroxyquinoline + Ammonia + Hydrogen peroxide (R04907, EC 1.4.3.4). Catalysed by monoamine oxidase: 107999746.
- 2-Oxoadipate => Glutaryl-CoA. 2-Oxoadipate + CoA + NAD+ <=> Glutaryl-CoA + CO2 + NADH + H+ (R01933, EC 1.2.1.-). Catalysed by dihydrolipoyl dehydrogenase: 107994798, 108000330; 2-oxoglutarate dehydrogenase E2 component (dihydrolipoamide succinyltransferase): 108003960; 2-oxoadipate dehydrogenase E1 component: 107993113.
- Glutaryl-CoA => Crotonoyl-CoA. Glutaryl-CoA + Electron-transferring flavoprotein <=> Crotonoyl-CoA + Reduced electron-transferring flavoprotein + CO2 (R02488, EC 1.3.8.6). Catalysed by glutaryl-CoA dehydrogenase: 107995931.
- Crotonoyl-CoA => (S)-3-Hydroxybutanoyl-CoA. (S)-3-Hydroxybutanoyl-CoA <=> Crotonoyl-CoA + H2O (R03026, EC 4.2.1.17). Catalysed by enoyl-CoA hydratase: Echs1 (108002838); enoyl-CoA hydratase / long-chain 3-hydroxyacyl-CoA dehydrogenase: Mtpalpha (107995032).
- Acetoacetyl-CoA => Acetyl-CoA. 2 Acetyl-CoA <=> CoA + Acetoacetyl-CoA (R00238, EC 2.3.1.9). Catalysed by acetyl-CoA C-acetyltransferase: Acat2 (108002773), Acat1 (108003622).
- 5-Hydroxy-N-formylkynurenine => 5-Hydroxykynurenine. 5-Hydroxy-N-formylkynurenine + H2O <=> 5-Hydroxykynurenine + Formate (R04911, EC 3.5.1.9). Catalysed by arylformamidase: KFase.
- 5-Hydroxykynurenine => 5-Hydroxykynurenamine. 5-Hydroxykynurenamine + CO2 <=> 5-Hydroxykynurenine (R04909, EC 4.1.1.28). Catalysed by aromatic-L-amino-acid/L-tryptophan decarboxylase: 107999770, Ddc.
- 5-Hydroxykynurenamine => 4,6-Dihydroxyquinoline. 5-Hydroxykynurenamine + H2O + Oxygen <=> 4,6-Dihydroxyquinoline + Ammonia + Hydrogen peroxide + H2O (R04908, EC 1.4.3.4). Catalysed by monoamine oxidase: 107999746.
- Serotonin => 5-Hydroxyindoleacetaldehyde. Serotonin + H2O + Oxygen <=> 5-Hydroxyindoleacetaldehyde + Ammonia + Hydrogen peroxide (R02908, EC 1.4.3.4). Catalysed by monoamine oxidase: 107999746.
- 5-Hydroxyindoleacetaldehyde => 5-Hydroxyindoleacetate. 5-Hydroxyindoleacetaldehyde + NAD+ + H2O <=> 5-Hydroxyindoleacetate + H+ + NADH (R04903, EC 1.2.1.3). Catalysed by aldehyde dehydrogenase (NAD+): Aldh, 108000434; aldehyde dehydrogenase family 7 member A1: Aldh7A1.
- Tryptamine => Indole-3-acetaldehyde. Tryptamine + H2O + Oxygen <=> Indole-3-acetaldehyde + Ammonia + Hydrogen peroxide (R02173, EC 1.4.3.4). Catalysed by monoamine oxidase: 107999746.
